MapMan bin: Protein biosynthesis > ribosome biogenesis > rRNA biosynthesis > post-transcriptional rRNA modification > methylation > rRNA adenosine dimethylase (DIM1B)
Species: Fragaria vesca
Database: MapMan bin assignment (PLAZA 5.0)
Identifier: 17.1.1.2.1.2
Parent bin: Protein biosynthesis > ribosome biogenesis > rRNA biosynthesis > post-transcriptional rRNA modification > methylation

Genes assigned to this bin (1):
- FvH4_1g12340
